Biotin biosynthesis in Mycobacteroides chelonae

Class: Cofactor biosynthesis. Proteins placed by automatic annotation (unreviewed entries).

Sub-pathway: 7,8-diaminononanoate from 8-amino-7-oxononanoate (SAM route)
Step 1 of 1: adenosylmethionine--8-amino-7-oxononanoate transaminase (EC 2.6.1.62). Genes: bioA (BKG84_21550, A0A1S1M2H1)
  (8S)-8-amino-7-oxononanoate + S-adenosyl-L-methionine = S-adenosyl-4-methylsulfanyl-2-oxobutanoate + (7R,8S)-7,8-diammoniononanoate [RHEA:16861]

Sub-pathway: biotin from 7,8-diaminononanoate
Step 1 of 2: dethiobiotin synthase (EC 6.3.3.3). Genes: bioD (BKG84_21540, A0A1S1LNI5)
  (7R,8S)-7,8-diammoniononanoate + CO2 + ATP = (4R,5S)-dethiobiotin + ADP + phosphate + 3 H(+) [RHEA:15805]
Step 2 of 2: biotin synthase (EC 2.8.1.6). Genes: bioB (BKG84_21530, A0A1S1LP78)
  (4R,5S)-dethiobiotin + (sulfur carrier)-SH + 2 reduced [2Fe-2S]-[ferredoxin] + 2 S-adenosyl-L-methionine = (sulfur carrier)-H + biotin + 2 5'-deoxyadenosine + 2 L-methionine + 2 oxidized [2Fe-2S]-[ferredoxin] [RHEA:22060]
